Pathway: Nicotinate and nicotinamide metabolism - Streptomyces yunnanensis
KEGG pathway syun00760
Organism: Streptomyces yunnanensis (Prokaryotes > Bacteria > Actinomycetota > Streptomyces)
Projected from a reference pathway through KEGG orthologs, so not all of it need apply to this organism.
Class: Metabolism > Metabolism of cofactors and vitamins

NAD biosynthesis, aspartate => quinolinate => NAD (module M00115, complete in this genome):
1) L-Aspartate => Iminoaspartate. L-Aspartate + Oxygen <=> Iminoaspartate + Hydrogen peroxide (R00481, EC 1.4.3.16). Catalysed by L-aspartate oxidase: MOV08_18965.
2) Iminoaspartate => Quinolinate. Quinolinate + 2 H2O + Orthophosphate <=> Iminoaspartate + Glycerone phosphate (R04292, EC 2.5.1.72). Catalysed by quinolinate synthase: nadA (MOV08_29595).
3) Quinolinate => Nicotinate D-ribonucleotide. Nicotinate D-ribonucleotide + Diphosphate + CO2 <=> Quinolinate + 5-Phospho-alpha-D-ribose 1-diphosphate (R03348, EC 2.4.2.19). Catalysed by nicotinate-nucleotide pyrophosphorylase (carboxylating): nadC (MOV08_18960).
4) Nicotinate D-ribonucleotide <=> Deamino-NAD+. ATP + Nicotinate D-ribonucleotide <=> Diphosphate + Deamino-NAD+ (R03005, EC 2.7.7.18). Catalysed by nicotinate-nucleotide adenylyltransferase: nadD (MOV08_27475).
5) Deamino-NAD+ => NAD+. ATP + Deamino-NAD+ + Ammonia <=> AMP + Diphosphate + NAD+ (R00189, EC 6.3.1.5). Catalysed by NAD+ synthase: nadE (MOV08_14205). Alternatively: ATP + Deamino-NAD+ + L-Glutamine + H2O <=> AMP + Diphosphate + NAD+ + L-Glutamate (R00257, EC 6.3.5.1). Catalysed by NAD+ synthase (glutamine-hydrolysing): MOV08_29215.

Nicotinate degradation, nicotinate => fumarate (module M00622, partly present):
1) Nicotinate => 6-Hydroxynicotinate. Reaction R09473. No gene is listed for this step.
2) 6-Hydroxynicotinate => 2,5-Dihydroxypyridine. Reaction R08764. No gene is listed for this step.
3) 2,5-Dihydroxypyridine => N-Formylmaleamic acid. 2,5-Dihydroxypyridine + Oxygen <=> N-Formylmaleamic acid (R09125, EC 1.13.11.9). Catalysed by 2,5-dihydroxypyridine 5,6-dioxygenase: MOV08_36035.
4) N-Formylmaleamic acid => Maleamate. N-Formylmaleamic acid + H2O <=> Maleamate + Formate (R09126, EC 3.5.1.106). Catalysed by N-formylmaleamate deformylase: MOV08_36000.
5) Maleamate => Maleic acid. Maleic acid + Ammonia <=> Maleamate + H2O (R03540, EC 3.5.1.107). Catalysed by maleamate amidohydrolase: MOV08_36005.
6) Maleic acid <=> Fumarate (R01087, EC 5.2.1.1). Catalysed by maleate isomerase: MOV08_26500.

Further reactions:
Succinate semialdehyde => Succinate. Succinate semialdehyde + NAD+ + H2O <=> Succinate + NADH + H+ (R00713, EC 1.2.1.16). Catalysed by succinate-semialdehyde dehydrogenase / glutarate-semialdehyde dehydrogenase: MOV08_08535, MOV08_17520.
Succinate semialdehyde => Succinate. Succinate semialdehyde + NADP+ + H2O <=> Succinate + NADPH + H+ (R00714, EC 1.2.1.16, 1.2.1.79). Catalysed by succinate-semialdehyde dehydrogenase / glutarate-semialdehyde dehydrogenase: MOV08_08535, MOV08_17520.
Nicotinate D-ribonucleotide <=> Nicotinate. Nicotinate D-ribonucleotide + Diphosphate + ADP + Orthophosphate <=> Nicotinate + 5-Phospho-alpha-D-ribose 1-diphosphate + ATP + H2O + H+ (R01724, EC 6.3.4.21). Catalysed by nicotinate phosphoribosyltransferase: MOV08_01310, MOV08_06005, MOV08_26175.
Nicotinate D-ribonucleotide => Nicotinate D-ribonucleoside. Nicotinate D-ribonucleotide + H2O <=> Nicotinate D-ribonucleoside + Orthophosphate (R03346, EC 3.1.3.5). Catalysed by 5'-nucleotidase: MOV08_18340, MOV08_32735; 5'-nucleotidase: MOV08_26410.
Nicotinate D-ribonucleoside <=> Nicotinate. Nicotinate D-ribonucleoside + Orthophosphate <=> Nicotinate + alpha-D-Ribose 1-phosphate + H+ (R02295, EC 2.4.2.1). Catalysed by purine-nucleoside phosphorylase: MOV08_16660.
Deamino-NAD+ => Nicotinate D-ribonucleotide. Deamino-NAD+ + H2O <=> AMP + Nicotinate D-ribonucleotide (R03004, EC 3.6.1.22). Catalysed by NAD+ diphosphatase: nudC (MOV08_15395).
Nicotinamide => Nicotinate. Nicotinamide + H2O <=> Nicotinate + Ammonia (R01268, EC 3.5.1.19). Catalysed by nicotinamidase/pyrazinamidase: MOV08_22220, MOV08_26170.
NAD+ => Nicotinamide D-ribonucleotide. NAD+ + H2O <=> AMP + Nicotinamide D-ribonucleotide (R00103, EC 3.6.1.22). Catalysed by NAD+ diphosphatase: nudC.
Nicotinamide D-ribonucleotide <=> NAD+. ATP + Nicotinamide D-ribonucleotide <=> Diphosphate + NAD+ (R00137, EC 2.7.7.18). Catalysed by nicotinate-nucleotide adenylyltransferase: nadD.
NAD+ => NADP+. ATP + NAD+ <=> ADP + NADP+ (R00104, EC 2.7.1.23). Catalysed by NAD+ kinase: MOV08_02245, MOV08_31400.
Nicotinamide D-ribonucleotide => Nicotinate D-ribonucleotide. Nicotinamide D-ribonucleotide + H2O <=> Nicotinate D-ribonucleotide + Ammonia (R02322, EC 3.5.1.42). Catalysed by nicotinamide-nucleotide amidase: MOV08_12820.
Nicotinamide D-ribonucleotide => Nicotinamide-beta-riboside. Nicotinamide D-ribonucleotide + H2O <=> Nicotinamide-beta-riboside + Orthophosphate (R02323, EC 3.1.3.5). Catalysed by 5'-nucleotidase: MOV08_18340, MOV08_32735; 5'-nucleotidase: MOV08_26410.
Nicotinamide-beta-riboside <=> Nicotinamide. Nicotinamide-beta-riboside + Orthophosphate <=> Nicotinamide + alpha-D-Ribose 1-phosphate (R02294, EC 2.4.2.1). Catalysed by purine-nucleoside phosphorylase: MOV08_16660.

Modules complete in this genome:
NAD biosynthesis, aspartate => quinolinate => NAD (M00115)
